One subsystem of Path2Models BMID000000141278, a genome-scale metabolic model of Mesorhizobium opportunistum (strain LMG 24607 / HAMBI 3007 / WSM2075): 2 reactions and 1 gene.
The model assigns no subsystems; reactions are grouped by the KEGG pathway of their KEGG reaction, so a group may be only a fragment of its pathway. Arrows are two-way because the pipeline did not curate directions.

1. R02962
   H(+) + leucodopachrome ⇌ L-dopaquinone zwitterion  (intracellular)

2. 1,2-Benzenediol:oxygen oxidoreductase, EC 1.10.3.1, 1.14.18.1
   dioxygen + 2 L-tyrosine zwitterion ⇌ 2 L-dopa zwitterion  (intracellular)
   Genes: MetaCyc_GH56_2769_MONOMER

Subsystem: Betalain biosynthesis